Organism: Carica papaya
Source: MapMan bin assignment (PLAZA 5.0)

Genes assigned to this bin (1):
- Cpa.g.sc161.13

MapMan bin: External stimuli response > symbiont > symbiosis signalling pathway > symbiosis factor (VAPYRIN)
Identifier: 26.10.1.10
Parent bin: External stimuli response > symbiont > symbiosis signalling pathway
